Urea cycle in Botrytis elliptica

Class: Nitrogen metabolism. Proteins placed by automatic annotation (unreviewed entries).

Sub-pathway: L-ornithine and urea from L-arginine
Step 1 of 1: arginase (EC 3.5.3.1). Genes: BELL_0187g00080 (A0A4Z1JQK8)
  L-arginine + H2O = urea + L-ornithine [RHEA:20569]
